Organism: Micromonas commoda
Source: MapMan bin assignment (PLAZA 5.0)

Subgroup 1 (9):
MCO02G043, MCO02G502, MCO05G220, MCO05G614, MCO05G630, MCO07G274, MCO10G210, MCO12G454, MCO13G007

MapMan bin: Protein modification > phosphorylation > TKL protein kinase superfamily
Identifier: 18.4.1
Parent bin: Protein modification > phosphorylation
Child terms with annotated genes: Protein modification > phosphorylation > TKL protein kinase superfamily > protein kinase (MAP3K-RAF) (9)
